Pathway: Carbapenem biosynthesis - Roseinatronobacter sp. S2
KEGG pathway pbae00332
Organism: Roseinatronobacter sp. S2 (Prokaryotes > Bacteria > Alphaproteobacteria > Roseinatronobacter)
The steps and any description are KEGG's general ones. This genome's genes are matched to them by orthology.
Class: Metabolism > Biosynthesis of other secondary metabolites

[Reactions]
L-Glutamate => L-Glutamyl 5-phosphate. ATP + L-Glutamate <=> ADP + L-Glutamyl 5-phosphate (R00239, EC 2.7.2.11). Catalysed by glutamate 5-kinase: proB (P8S53_09935).
L-Glutamyl 5-phosphate => L-Glutamate 5-semialdehyde. L-Glutamate 5-semialdehyde + Orthophosphate + NADP+ <=> L-Glutamyl 5-phosphate + NADPH + H+ (R03313, EC 1.2.1.41). Catalysed by glutamate-5-semialdehyde dehydrogenase: P8S53_09940.
